Organism: Edaphochlamys debaryana. Proteins placed by automatic annotation (unreviewed entries).

Member: molybdopterin synthase sulfurtransferase (EC 2.8.1.11); molybdopterin-synthase adenylyltransferase (EC 2.7.7.80). Genes: MOCS3 (HYH03_012986, A0A835XUF1)
  [molybdopterin-synthase sulfur-carrier protein]-C-terminal Gly-Gly-AMP + S-sulfanyl-L-cysteinyl-[cysteine desulfurase] + AH2 = [molybdopterin-synthase sulfur-carrier protein]-C-terminal-Gly-aminoethanethioate + L-cysteinyl-[cysteine desulfurase] + A + AMP + 2 H(+) [RHEA:48612]
  [molybdopterin-synthase sulfur-carrier protein]-C-terminal Gly-Gly + ATP + H(+) = [molybdopterin-synthase sulfur-carrier protein]-C-terminal Gly-Gly-AMP + diphosphate [RHEA:43616]
Member: tRNA carboxymethyluridine synthase (EC 2.3.1.311). Genes: HYH03_006921 (A0A835Y307)
  uridine(34) in tRNA + acetyl-CoA + S-adenosyl-L-methionine + H2O = 5-(carboxymethyl)uridine(34) in tRNA + 5'-deoxyadenosine + L-methionine + CoA + 2 H(+) [RHEA:61020]
Other members. Genes: HYH03_015878 (A0A835XLD5), NCS6 (HYH03_012426, A0A835XSQ4), HYH03_008729 (A0A835XZG2), HYH03_004012 (A0A835YBL4), HYH03_002637 (A0A835YDN6), HYH03_004164 (A0A835YHT5), HYH03_018632 (A0A836BPB0), HYH03_016464 (A0A836BRN4)

Pathway: 5-methoxycarbonylmethyl-2-thiouridine-tRNA biosynthesis (trna modification) in Edaphochlamys debaryana.
